Organism: Cereibacter sphaeroides KD131 KCTC 12085, genome GCF_000021005.1 (Alphaproteobacteria); 10 of 21 orthologous groups of one pathway present.

- TufA, Translation elongation factor EF-Tu, a GTPase (COG0050): RSKD131_RS00060 (WP_002722461.1, 391 aa)
- Pth, Peptidyl-tRNA hydrolase (COG0193; EC 3.1.1.29): RSKD131_RS10620 (WP_015921252.1, 225 aa)
  an N-acyl-L-alpha-aminoacyl-tRNA + H2O = an N-acyl-L-amino acid + a tRNA + H(+)
- PrfA, Protein chain release factor RF1 (COG0216): RSKD131_RS05890 (WP_015920601.1, 351 aa)
- Efp, Translation elongation factor P (EF-P)/translation initiation factor 5A (eIF-5A) (COG0231): RSKD131_RS07600 (WP_002720412.1, 187 aa), RSKD131_RS08755 (WP_002720643.1, 188 aa)
- Tsf, Translation elongation factor EF-Ts (COG0264): RSKD131_RS05280 (WP_002719943.1, 298 aa)
- InfC, Translation initiation factor IF-3 (COG0290): RSKD131_RS01225 (WP_227590622.1, 203 aa)
- InfA, Translation initiation factor IF-1 (COG0361): RSKD131_RS09575 (WP_002720792.1, 72 aa)
- FusA, Translation elongation factor EF-G, a GTPase (COG0480): RSKD131_RS00055 (WP_012643432.1, 705 aa), RSKD131_RS02715 (WP_041669244.1, 669 aa)
- PrfB, Protein chain release factor PrfB (COG1186): RSKD131_RS06250 (WP_015920649.1, 375 aa), RSKD131_RS13450 (WP_009563397.1, 141 aa)
- PrfC, Peptide chain release factor RF-3 (COG4108): RSKD131_RS04095 (WP_002719687.1, 534 aa)
Not found in this genome: SUI1 (COG0023), InfB (COG0532), SUI2 (COG1093), GCD2 (COG1184), eRF1 (COG1503), GCD7 (COG1601), TIF6 (COG1976), EFB1 (COG2092), SelB (COG3276), TEF1 (COG5256), GCD11 (COG5257)

Pathway or system: Translation factors.
